# DNA damage response > nucleotide excision repair (NER) > transcription-coupled nucleotide excision repair (TC-NER) > DNA repair factor (UVSSA)

Organism: Actinidia chinensis
Source: MapMan bin assignment (PLAZA 5.0)

Genes assigned to this bin (2):
- Actinidia10144
- Actinidia20246

Identifier: 14.6.2.4
Parent bin: DNA damage response > nucleotide excision repair (NER) > transcription-coupled nucleotide excision repair (TC-NER)
